Pathway: Cyanoamino acid metabolism - Caenibius sp. WL
KEGG pathway caen00460
Organism: Caenibius sp. WL (Prokaryotes > Bacteria > Alphaproteobacteria > Caenibius)
Projected from a reference pathway through KEGG orthologs, so not all of it need apply to this organism.
Only part of this genome's gene assignments is listed here.
Class: Metabolism > Metabolism of other amino acids

Reactions:
* 3-Cyano-L-alanine => gamma-Glutamyl-beta-cyanoalanine. 3-Cyano-L-alanine + L-Glutamate <=> gamma-Glutamyl-beta-cyanoalanine + H2O (R03970, EC 2.3.2.2). Catalysed by gamma-glutamyltranspeptidase / glutathione hydrolase: ggt (K5X80_02460).
* 3-Aminopropiononitrile => gamma-Glutamyl-beta-aminopropiononitrile. 3-Aminopropiononitrile + L-Glutamate <=> gamma-Glutamyl-beta-aminopropiononitrile + H2O (R03971, EC 2.3.2.2). Catalysed by gamma-glutamyltranspeptidase / glutathione hydrolase: ggt.
* Glycine <=> L-Serine. 5,10-Methylenetetrahydrofolate + Glycine + H2O <=> Tetrahydrofolate + L-Serine (R00945, EC 2.1.2.1). Catalysed by glycine hydroxymethyltransferase: K5X80_10825.
